A KEGG organism pathway
Organism: Fictibacillus phosphorivorans (Prokaryotes > Bacteria > Bacilli > Fictibacillus)
Derived from the reference map by orthology, which does not show that the pathway is active here.

Reaction sequence 1
1. 5-Phospho-alpha-D-ribose 1-diphosphate + L-Glutamine => 5-Phosphoribosylamine. 5-Phosphoribosylamine + Diphosphate + L-Glutamate <=> L-Glutamine + 5-Phospho-alpha-D-ribose 1-diphosphate + H2O (R01072, EC 2.4.2.14). Catalysed by amidophosphoribosyltransferase: ABE65_001385.
2. 5-Phosphoribosylamine => 5'-Phosphoribosylglycinamide. ATP + 5-Phosphoribosylamine + Glycine <=> ADP + Orthophosphate + 5'-Phosphoribosylglycinamide (R04144, EC 6.3.4.13). Catalysed by phosphoribosylamine---glycine ligase: ABE65_001405.
3. 5'-Phosphoribosylglycinamide => 5'-Phosphoribosyl-N-formylglycinamide. 10-Formyltetrahydrofolate + 5'-Phosphoribosylglycinamide <=> Tetrahydrofolate + 5'-Phosphoribosyl-N-formylglycinamide (R04325, EC 2.1.2.2). Catalysed by phosphoribosylglycinamide formyltransferase 1: ABE65_001395.
4. 5'-Phosphoribosyl-N-formylglycinamide => 2-(Formamido)-N1-(5'-phosphoribosyl)acetamidine. ATP + 5'-Phosphoribosyl-N-formylglycinamide + L-Glutamine + H2O <=> ADP + Orthophosphate + 2-(Formamido)-N1-(5'-phosphoribosyl)acetamidine + L-Glutamate (R04463, EC 6.3.5.3). Catalysed by phosphoribosylformylglycinamidine synthase subunit PurS: ABE65_001370; phosphoribosylformylglycinamidine synthase subunit PurQ / glutaminase: ABE65_001375; phosphoribosylformylglycinamidine synthase subunit PurL: ABE65_001380.
5. 2-(Formamido)-N1-(5'-phosphoribosyl)acetamidine => Aminoimidazole ribotide. ATP + 2-(Formamido)-N1-(5'-phosphoribosyl)acetamidine <=> ADP + Orthophosphate + Aminoimidazole ribotide (R04208, EC 6.3.3.1). Catalysed by phosphoribosylformylglycinamidine cyclo-ligase: ABE65_001390.
6. Aminoimidazole ribotide => 5-Carboxyamino-1-(5-phospho-D-ribosyl)imidazole. ATP + Aminoimidazole ribotide + HCO3- <=> ADP + Orthophosphate + 5-Carboxyamino-1-(5-phospho-D-ribosyl)imidazole (R07404, EC 6.3.4.18). Catalysed by 5-(carboxyamino)imidazole ribonucleotide synthase: ABE65_001355.
7. 5-Carboxyamino-1-(5-phospho-D-ribosyl)imidazole <=> 1-(5-Phospho-D-ribosyl)-5-amino-4-imidazolecarboxylate (R07405, EC 5.4.99.18). Catalysed by 5-(carboxyamino)imidazole ribonucleotide mutase: ABE65_001350.
8. 1-(5-Phospho-D-ribosyl)-5-amino-4-imidazolecarboxylate <=> 1-(5'-Phosphoribosyl)-5-amino-4-(N-succinocarboxamide)-imidazole. ATP + 1-(5-Phospho-D-ribosyl)-5-amino-4-imidazolecarboxylate + L-Aspartate <=> ADP + Orthophosphate + 1-(5'-Phosphoribosyl)-5-amino-4-(N-succinocarboxamide)-imidazole (R04591, EC 6.3.2.6). Catalysed by phosphoribosylaminoimidazole-succinocarboxamide synthase: ABE65_001365.
9. 1-(5'-Phosphoribosyl)-5-amino-4-(N-succinocarboxamide)-imidazole <=> 1-(5'-Phosphoribosyl)-5-amino-4-imidazolecarboxamide. 1-(5'-Phosphoribosyl)-5-amino-4-(N-succinocarboxamide)-imidazole <=> Fumarate + 1-(5'-Phosphoribosyl)-5-amino-4-imidazolecarboxamide (R04559, EC 4.3.2.2). Catalysed by adenylosuccinate lyase: ABE65_001360.
10. 1-(5'-Phosphoribosyl)-5-amino-4-imidazolecarboxamide => 1-(5'-Phosphoribosyl)-5-formamido-4-imidazolecarboxamide. 10-Formyltetrahydrofolate + 1-(5'-Phosphoribosyl)-5-amino-4-imidazolecarboxamide <=> Tetrahydrofolate + 1-(5'-Phosphoribosyl)-5-formamido-4-imidazolecarboxamide (R04560, EC 2.1.2.3). Catalysed by phosphoribosylaminoimidazolecarboxamide formyltransferase / IMP cyclohydrolase: purH (ABE65_001400).
11. 1-(5'-Phosphoribosyl)-5-formamido-4-imidazolecarboxamide <=> IMP. IMP + H2O <=> 1-(5'-Phosphoribosyl)-5-formamido-4-imidazolecarboxamide (R01127, EC 3.5.4.10). Catalysed by phosphoribosylaminoimidazolecarboxamide formyltransferase / IMP cyclohydrolase: purH.

Reaction sequence 2
1. IMP => Xanthosine 5'-phosphate. IMP + NAD+ + H2O <=> Xanthosine 5'-phosphate + NADH + H+ (R01130, EC 1.1.1.205). Catalysed by IMP dehydrogenase: ABE65_000015.
2. Xanthosine 5'-phosphate => GMP. ATP + Xanthosine 5'-phosphate + Ammonia <=> AMP + Diphosphate + GMP (R01230, EC 6.3.5.2). Catalysed by GMP synthase (glutamine-hydrolysing): ABE65_002860. Alternatively: ATP + Xanthosine 5'-phosphate + L-Glutamine + H2O <=> AMP + Diphosphate + GMP + L-Glutamate (R01231, EC 6.3.5.2). Catalysed by GMP synthase (glutamine-hydrolysing): ABE65_002860.
3. GMP <=> GDP. ATP + GMP <=> ADP + GDP (R00332, EC 2.7.4.8). Catalysed by guanylate kinase: ABE65_008345.
4. GDP <=> GTP. ATP + GDP <=> ADP + GTP (R00330, EC 2.7.4.6). Catalysed by nucleoside-diphosphate kinase: ABE65_013095.

Reaction sequence 3
1. IMP => N6-(1,2-Dicarboxyethyl)-AMP. GTP + IMP + L-Aspartate <=> GDP + Orthophosphate + N6-(1,2-Dicarboxyethyl)-AMP (R01135, EC 6.3.4.4). Catalysed by adenylosuccinate synthase: ABE65_021195.
2. N6-(1,2-Dicarboxyethyl)-AMP => AMP. N6-(1,2-Dicarboxyethyl)-AMP <=> Fumarate + AMP (R01083, EC 4.3.2.2). Catalysed by adenylosuccinate lyase: ABE65_001360.
3. AMP <=> ADP. ATP + AMP <=> 2 ADP (R00127, EC 2.7.4.3). Catalysed by adenylate kinase: ABE65_000705.
4. ADP <=> ATP. ATP + NDP <=> ADP + Nucleoside triphosphate (R00331, EC 2.7.4.6). Catalysed by nucleoside-diphosphate kinase: ABE65_013095.

Reaction sequence 4
1. ADP => dADP. dADP + Thioredoxin disulfide + H2O <=> Thioredoxin + ADP (R02017, EC 1.17.4.1). Catalysed by ribonucleoside-diphosphate reductase alpha chain: ABE65_013905, ABE65_014515; ribonucleoside-diphosphate reductase beta chain: ABE65_014510.
2. dADP <=> dATP. ATP + dADP <=> ADP + dATP (R01137, EC 2.7.4.6). Catalysed by nucleoside-diphosphate kinase: ABE65_013095.
3. New starting compound: GDP => dGDP. dGDP + Thioredoxin disulfide + H2O <=> GDP + Thioredoxin (R02019, EC 1.17.4.1). Catalysed by ribonucleoside-diphosphate reductase alpha chain: ABE65_013905, ABE65_014515; ribonucleoside-diphosphate reductase beta chain: ABE65_014510.
4. dGDP <=> dGTP. ATP + dGDP <=> ADP + dGTP (R01857, EC 2.7.4.6). Catalysed by nucleoside-diphosphate kinase: ABE65_013095.
5. New starting compound: CDP => dCDP. dCDP + Thioredoxin disulfide + H2O <=> Thioredoxin + CDP (R02024, EC 1.17.4.1). Catalysed by ribonucleoside-diphosphate reductase alpha chain: ABE65_013905, ABE65_014515; ribonucleoside-diphosphate reductase beta chain: ABE65_014510.
6. dCDP => dCTP. ATP + dCDP <=> ADP + dCTP (R02326, EC 2.7.4.6). Catalysed by nucleoside-diphosphate kinase: ABE65_013095.
7. New starting compound: UDP => dUDP. dUDP + Thioredoxin disulfide + H2O <=> Thioredoxin + UDP (R02018, EC 1.17.4.1). Catalysed by ribonucleoside-diphosphate reductase alpha chain: ABE65_013905, ABE65_014515; ribonucleoside-diphosphate reductase beta chain: ABE65_014510.
8. dUDP => dUTP. ATP + dUDP <=> ADP + dUTP (R02331, EC 2.7.4.6). Catalysed by nucleoside-diphosphate kinase: ABE65_013095.

Reaction sequence 5 (genes listed for only part of it)
1. AMP => IMP. Reaction R00181. No gene is listed for this step.
2. IMP => Inosine. IMP + H2O <=> Inosine + Orthophosphate (R01126, EC 3.1.3.5). Catalysed by 5'-nucleotidase / UDP-sugar diphosphatase: ABE65_020475.
3. From the substrate of step 1: AMP => Adenosine. AMP + H2O <=> Adenosine + Orthophosphate (R00183, EC 3.1.3.5). Catalysed by 5'-nucleotidase / UDP-sugar diphosphatase: ABE65_020475.
4. Adenosine => Inosine. Adenosine + H2O <=> Inosine + Ammonia (R01560, EC 3.5.4.4). Catalysed by purine-nucleoside/S-methyl-5'-thioadenosine phosphorylase / adenosine deaminase: ABE65_008230.
5. Inosine <=> Hypoxanthine. Inosine + Orthophosphate <=> Hypoxanthine + alpha-D-Ribose 1-phosphate (R01863, EC 2.4.2.1). Catalysed by purine-nucleoside phosphorylase: ABE65_013460; purine-nucleoside phosphorylase: ABE65_018870; purine-nucleoside/S-methyl-5'-thioadenosine phosphorylase / adenosine deaminase: ABE65_008230.
6. Hypoxanthine => Xanthine. Reaction R01768 or R01769. No gene is listed for this step.
7. Xanthine => Urate. Reaction R02103 or R02107. No gene is listed for this step.

Reaction sequence 6 (genes listed for only part of it)
1. GMP => Guanosine. GMP + H2O <=> Guanosine + Orthophosphate (R01227, EC 3.1.3.5). Catalysed by 5'-nucleotidase / UDP-sugar diphosphatase: ABE65_020475.
2. Guanosine <=> Guanine. Guanosine + Orthophosphate <=> Guanine + alpha-D-Ribose 1-phosphate (R02147, EC 2.4.2.1). Catalysed by purine-nucleoside phosphorylase: ABE65_013460; purine-nucleoside phosphorylase: ABE65_018870; purine-nucleoside/S-methyl-5'-thioadenosine phosphorylase / adenosine deaminase: ABE65_008230.
3. Guanine => Xanthine. Reaction R01676. No gene is listed for this step.
4. Xanthine => Urate. Reaction R02103 or R02107. No gene is listed for this step.

Further reactions
- D-Ribose 5-phosphate => 5-Phospho-alpha-D-ribose 1-diphosphate. ATP + D-Ribose 5-phosphate <=> AMP + 5-Phospho-alpha-D-ribose 1-diphosphate (R01049, EC 2.7.6.1). Catalysed by ribose-phosphate pyrophosphokinase: ABE65_000260.
- 1-(5'-Phosphoribosyl)-5-amino-4-imidazolecarboxamide <=> 5-Amino-4-imidazolecarboxyamide. 1-(5'-Phosphoribosyl)-5-amino-4-imidazolecarboxamide + Diphosphate <=> 5-Amino-4-imidazolecarboxyamide + 5-Phospho-alpha-D-ribose 1-diphosphate (R04378, EC 2.4.2.7). Catalysed by adenine phosphoribosyltransferase: ABE65_014835.
- Adenine => Hypoxanthine. Adenine + H2O <=> Hypoxanthine + Ammonia (R01244, EC 3.5.4.2). Catalysed by adenine deaminase: ABE65_001420, ABE65_020795.
- Hypoxanthine => IMP. IMP + Diphosphate <=> Hypoxanthine + 5-Phospho-alpha-D-ribose 1-diphosphate (R01132, EC 2.4.2.8). Catalysed by hypoxanthine phosphoribosyltransferase: ABE65_000355.
- Adenine <=> Deoxyadenosine. Deoxyadenosine + Orthophosphate <=> Adenine + 2-Deoxy-D-ribose 1-phosphate (R02557, EC 2.4.2.1). Catalysed by purine-nucleoside phosphorylase: ABE65_013460; purine-nucleoside phosphorylase: ABE65_018870.
- Deoxyadenosine => dAMP. ATP + Deoxyadenosine <=> ADP + dAMP (R02089, EC 2.7.1.76). Catalysed by deoxyadenosine/deoxycytidine kinase: ABE65_000060.
- dAMP <=> dADP. ATP + dAMP <=> ADP + dADP (R01547, EC 2.7.4.3). Catalysed by adenylate kinase: ABE65_000705.
- dAMP <=> Deoxyadenosine. dAMP + H2O <=> Deoxyadenosine + Orthophosphate (R02088, EC 3.1.3.5). Catalysed by 5'-nucleotidase / UDP-sugar diphosphatase: ABE65_020475.
- Deoxyinosine <=> Hypoxanthine. Deoxyinosine + Orthophosphate <=> Hypoxanthine + 2-Deoxy-D-ribose 1-phosphate (R02748, EC 2.4.2.1). Catalysed by purine-nucleoside phosphorylase: ABE65_013460; purine-nucleoside phosphorylase: ABE65_018870.
- AMP <=> Adenine. AMP + Diphosphate <=> Adenine + 5-Phospho-alpha-D-ribose 1-diphosphate (R00190, EC 2.4.2.7). Catalysed by adenine phosphoribosyltransferase: ABE65_014835.
- Inosine => Hypoxanthine. Inosine + H2O <=> Hypoxanthine + D-Ribose (R01770, EC 3.2.2.1). Catalysed by purine nucleosidase: ABE65_019585.
- Adenosine => Adenine. Adenosine + H2O <=> Adenine + D-Ribose (R01245, EC 3.2.2.1). Catalysed by purine nucleosidase: ABE65_019585.
- Adenosine <=> Adenine. Adenosine + Orthophosphate <=> Adenine + alpha-D-Ribose 1-phosphate (R01561, EC 2.4.2.1). Catalysed by purine-nucleoside phosphorylase: ABE65_013460; purine-nucleoside phosphorylase: ABE65_018870; purine-nucleoside/S-methyl-5'-thioadenosine phosphorylase / adenosine deaminase: ABE65_008230.
- Xanthine => Xanthosine 5'-phosphate. Xanthosine 5'-phosphate + Diphosphate <=> Xanthine + 5-Phospho-alpha-D-ribose 1-diphosphate (R02142, EC 2.4.2.22, 2.4.2.8). Catalysed by hypoxanthine phosphoribosyltransferase: ABE65_000355; xanthine phosphoribosyltransferase: ABE65_009960.
- Xanthosine 5'-phosphate => Xanthosine. Xanthosine 5'-phosphate + H2O <=> Xanthosine + Orthophosphate (R02719, EC 3.1.3.5). Catalysed by 5'-nucleotidase / UDP-sugar diphosphatase: ABE65_020475.
- Xanthosine => Xanthine. Xanthosine + H2O <=> Xanthine + D-Ribose (R02143, EC 3.2.2.1). Catalysed by purine nucleosidase: ABE65_019585.
- Xanthosine <=> Xanthine. Xanthosine + Orthophosphate <=> Xanthine + alpha-D-Ribose 1-phosphate (R02297, EC 2.4.2.1). Catalysed by purine-nucleoside phosphorylase: ABE65_013460; purine-nucleoside phosphorylase: ABE65_018870.
- P1,P4-Bis(5'-adenosyl)tetraphosphate => ADP. P1,P4-Bis(5'-adenosyl)tetraphosphate + H2O <=> 2 ADP (R00125, EC 3.6.1.41). Catalysed by bis(5'-nucleosyl)-tetraphosphatase (symmetrical): ABE65_014545.
- Guanosine => Guanine. Guanosine + H2O <=> Guanine + D-Ribose (R01677, EC 3.2.2.1). Catalysed by purine nucleosidase: ABE65_019585.
- Guanine => GMP. GMP + Diphosphate <=> Guanine + 5-Phospho-alpha-D-ribose 1-diphosphate (R01229, EC 2.4.2.22, 2.4.2.8). Catalysed by hypoxanthine phosphoribosyltransferase: ABE65_000355; xanthine phosphoribosyltransferase: ABE65_009960.
- dGTP => dGMP. dGTP + H2O <=> dGMP + Diphosphate (R01855, EC 3.6.1.-). Catalysed by XTP/dITP diphosphohydrolase: ABE65_011375, ABE65_015190.
- dGMP <=> Deoxyguanosine. dGMP + H2O <=> Deoxyguanosine + Orthophosphate (R01968, EC 3.1.3.5). Catalysed by 5'-nucleotidase / UDP-sugar diphosphatase: ABE65_020475.
- Deoxyguanosine <=> dGMP. ATP + Deoxyguanosine <=> ADP + dGMP (R01967, EC 2.7.1.113). Catalysed by deoxyguanosine kinase: ABE65_000065.
- dGMP <=> dGDP. ATP + dGMP <=> ADP + dGDP (R02090, EC 2.7.4.8). Catalysed by guanylate kinase: ABE65_008345.
- N6-Succino-2-amino-2'-deoxyadenylate => dZMP. N6-Succino-2-amino-2'-deoxyadenylate <=> dZMP + Fumarate (R12851, EC 4.3.2.2). Catalysed by adenylosuccinate lyase: ABE65_001360.
- dZMP => dZDP. dZMP + ATP <=> dZDP + ADP (R12852, EC 2.7.4.8). Catalysed by guanylate kinase: ABE65_008345.
- dZDP => dZTP. dZDP + ATP <=> dZTP + ADP (R12853, EC 2.7.4.6). Catalysed by nucleoside-diphosphate kinase: ABE65_013095.
- Deoxyguanosine <=> Guanine. Deoxyguanosine + Orthophosphate <=> Guanine + 2-Deoxy-D-ribose 1-phosphate (R01969, EC 2.4.2.1). Catalysed by purine-nucleoside phosphorylase: ABE65_013460; purine-nucleoside phosphorylase: ABE65_018870.
- GTP => Guanosine 3'-diphosphate 5'-triphosphate. ATP + GTP <=> AMP + Guanosine 3'-diphosphate 5'-triphosphate (R00429, EC 2.7.6.5). Catalysed by GTP diphosphokinase / guanosine-3',5'-bis(diphosphate) 3'-diphosphatase: ABE65_014830; GTP pyrophosphokinase: ABE65_007570.
- Guanosine 3',5'-bis(diphosphate) <=> GDP. Guanosine 3',5'-bis(diphosphate) + H2O <=> GDP + Diphosphate (R00336, EC 3.1.7.2). Catalysed by GTP diphosphokinase / guanosine-3',5'-bis(diphosphate) 3'-diphosphatase: ABE65_014830.
- ITP => IDP. ITP + H2O <=> IDP + Orthophosphate (R00719, EC 3.6.1.73). Catalysed by inosine/xanthosine triphosphatase: yjjX (ABE65_015830).
- IDP <=> ITP. ATP + IDP <=> ADP + ITP (R00722, EC 2.7.4.6). Catalysed by nucleoside-diphosphate kinase: ABE65_013095.
- ITP => IMP. ITP + H2O <=> IMP + Diphosphate (R00720, EC 3.6.1.66). Catalysed by XTP/dITP diphosphohydrolase: ABE65_011375, ABE65_015190.
- ADP-ribose => D-Ribose 5-phosphate. ADP-ribose + H2O <=> AMP + D-Ribose 5-phosphate (R01054, EC 3.6.1.13, 3.6.1.-). Catalysed by ADP-ribose diphosphatase: ABE65_004575, ABE65_010855, ABE65_013495.
- alpha-D-Ribose 1-phosphate <=> D-Ribose 5-phosphate (R01057, EC 5.4.2.2, 5.4.2.7). Catalysed by phosphoglucomutase: ABE65_003125; phosphopentomutase: ABE65_013465.
- XTP => Xanthosine 5'-phosphate. XTP + H2O <=> Xanthosine 5'-phosphate + Diphosphate (R02720, EC 3.6.1.66). Catalysed by XTP/dITP diphosphohydrolase: ABE65_011375, ABE65_015190.
- dIDP <=> dITP. ATP + dIDP <=> ADP + dITP (R03530, EC 2.7.4.6). Catalysed by nucleoside-diphosphate kinase: ABE65_013095.
- dITP => 2'-Deoxyinosine 5'-phosphate. dITP + H2O <=> 2'-Deoxyinosine 5'-phosphate + Diphosphate (R03531, EC 3.6.1.66). Catalysed by XTP/dITP diphosphohydrolase: ABE65_011375, ABE65_015190.
- 2',3'-Cyclic AMP => 3'-AMP. 2',3'-Cyclic AMP + H2O <=> 3'-AMP (R03537, EC 3.1.4.16). Catalysed by 2',3'-cyclic-nucleotide 2'-phosphodiesterase / 3'-nucleotidase: ABE65_009975, ABE65_020525.
- 3'-AMP => Adenosine. 3'-AMP + H2O <=> Adenosine + Orthophosphate (R01562, EC 3.1.3.6). Catalysed by 2',3'-cyclic-nucleotide 2'-phosphodiesterase / 3'-nucleotidase: ABE65_009975, ABE65_020525.
- 2',3'-Cyclic GMP => Guanosine 3'-phosphate. 2',3'-Cyclic GMP + H2O <=> Guanosine 3'-phosphate (R05135, EC 3.1.4.16). Catalysed by 2',3'-cyclic-nucleotide 2'-phosphodiesterase / 3'-nucleotidase: ABE65_009975, ABE65_020525.
- Guanosine 3'-phosphate => Guanosine. Guanosine 3'-phosphate + H2O <=> Guanosine + Orthophosphate (R02148, EC 3.1.3.6). Catalysed by 2',3'-cyclic-nucleotide 2'-phosphodiesterase / 3'-nucleotidase: ABE65_009975, ABE65_020525.
- Sulfate => Adenylyl sulfate. ATP + Sulfate <=> Diphosphate + Adenylyl sulfate (R00529, EC 2.7.7.4). Catalysed by sulfate adenylyltransferase: sat (ABE65_007660), sat (ABE65_010050).
- Adenylyl sulfate => 3'-Phosphoadenylyl sulfate. ATP + Adenylyl sulfate <=> ADP + 3'-Phosphoadenylyl sulfate (R00509, EC 2.7.1.25). Catalysed by adenylylsulfate kinase: ABE65_007665, ABE65_010045.

Name of this pathway: Purine metabolism - Fictibacillus phosphorivorans
KEGG pathway fpn00230
Class: Metabolism > Nucleotide metabolism

Modules complete in this genome
- De novo purine biosynthesis, PRPP + glutamine => IMP (M00048)
- Adenine ribonucleotide biosynthesis, IMP => ADP,ATP (M00049)
- Guanine ribonucleotide biosynthesis, IMP => GDP,GTP (M00050)
- Deoxyribonucleotide biosynthesis, ADP/GDP/CDP/UDP => dATP/dGTP/dCTP/dUTP (M00053)
- PRPP biosynthesis, ribose-5P => PRPP (M00005)
